(R)-pantothenate biosynthesis in Sphingomonas kyeonggiensis

Class: Cofactor biosynthesis. Proteins placed by automatic annotation (unreviewed entries).

Sub-pathway: (R)-pantoate from 3-methyl-2-oxobutanoate
Step 1 of 2: 3-methyl-2-oxobutanoate hydroxymethyltransferase (EC 2.1.2.11). Genes: panB (GGR46_000277, A0A7W6NVP5), panB (HNP52_003956, A0A7W7NUI9)
  (6R)-5,10-methylene-5,6,7,8-tetrahydrofolate + 3-methyl-2-oxobutanoate + H2O = 2-dehydropantoate + (6S)-5,6,7,8-tetrahydrofolate [RHEA:11824]
Step 2 of 2: 2-dehydropantoate 2-reductase (EC 1.1.1.169). Genes: GGR46_002529 (A0A7W6JT25), HNP52_003134 (A0A7W7K3H8)
  (R)-pantoate + NADP(+) = 2-dehydropantoate + NADPH + H(+) [RHEA:16233]

Sub-pathway: (R)-pantothenate from (R)-pantoate and beta-alanine
Step 1 of 1: pantoate--beta-alanine ligase (AMP-forming) (EC 6.3.2.1). Genes: panC (GGR46_004129, A0A7W6JVY9), panC (HNP52_000242, A0A7W7JXI4)
  (R)-pantoate + beta-alanine + ATP = (R)-pantothenate + AMP + diphosphate + H(+) [RHEA:10912]
